Terpenoid backbone biosynthesis in Photobacterium phosphoreum
Subsystem of Photobacterium_phosphoreum_S22_bc18_testmultiplegenomes (TheMEMOLab/SalmonMicrobialGenomeAtlas_SMGA), a genome-scale metabolic model of Photobacterium phosphoreum. It holds 11 reactions and 11 genes.
The model file names no subsystems; reactions are grouped by the subsystem or pathway that their identifiers have in BiGG, VMH, KEGG or MetaCyc, so a group may be only a fragment of its pathway.

- CTP + 2-C-methyl-D-erythritol 4-phosphate => Diphosphate + 4-(cytidine 5'-diphospho)-2-C-methyl-D-erythritol in the cytosol. CTP 2 C Methyl D erythritol 4 phosphate cytidylyltransferase (EC 2.7.7.60), encoded by Photobacterium_phosphoreum_S22_bc18__testmultiplegenomes.RAST.CDS.2097.
- ATP + 4-(cytidine 5'-diphospho)-2-C-methyl-D-erythritol => H+ + ADP + 2-phospho-4-(cytidine 5'-diphospho)-2-C-methyl-D-erythritol in the cytosol. ATP 4 Cytidine 5 diphospho 2 C methyl D erythritol 2 phosphotransferase (EC 2.7.1.148), encoded by Photobacterium_phosphoreum_S22_bc18__testmultiplegenomes.RAST.CDS.1933.
- 2-phospho-4-(cytidine 5'-diphospho)-2-C-methyl-D-erythritol <=> CMP + 2-C-methyl-D-erythritol 2,4-cyclodiphosphate in the cytosol. 2 Phospho 4 cytidine 5 diphospho 2 C methyl D erythritol CMP lyase cyclizing (EC 4.6.1.12), encoded by Photobacterium_phosphoreum_S22_bc18__testmultiplegenomes.RAST.CDS.2096.
- NADP+ + 2-C-methyl-D-erythritol 4-phosphate <=> H+ + NADPH + 1-deoxy-D-xylulose 5-phosphate in the cytosol. 1 Deoxy D xylulose 5 phosphate isomeroreductase (EC 1.1.1.267), encoded by Photobacterium_phosphoreum_S22_bc18__testmultiplegenomes.RAST.CDS.2008.
- H+ + NADPH + 1-hydroxy-2-methyl-2-(E)-butenyl 4-diphosphate => H2O + NADP+ + Isopentenyl diphosphate in the cytosol. isopentenyl diphosphate NADP plus oxidoreductase (EC 1.17.1.2), encoded by Photobacterium_phosphoreum_S22_bc18__testmultiplegenomes.RAST.CDS.46.
- Isopentenyl diphosphate <=> Dimethylallyl diphosphate in the cytosol. Isopentenyl diphosphate delta3 delta2 isomerase (EC 5.3.3.2), encoded by Photobacterium_phosphoreum_S22_bc18__testmultiplegenomes.RAST.CDS.3843 or Photobacterium_phosphoreum_S22_bc18__testmultiplegenomes.RAST.CDS.2980 or Photobacterium_phosphoreum_S22_bc18__testmultiplegenomes.RAST.CDS.3844 or Photobacterium_phosphoreum_S22_bc18__testmultiplegenomes.RAST.CDS.3845.
- Isopentenyl diphosphate + Dimethylallyl diphosphate => H+ + Diphosphate + Geranyl diphosphate in the cytosol. GPPSYN RXN (EC 2.5.1.1), encoded by Photobacterium_phosphoreum_S22_bc18__testmultiplegenomes.RAST.CDS.227.
- Isopentenyl diphosphate + Geranyl diphosphate => H+ + Diphosphate + Farnesyl diphosphate in the cytosol. Geranyl diphosphate isopentenyl diphosphate geranyltrans transferase (EC 2.5.1.10), encoded by Photobacterium_phosphoreum_S22_bc18__testmultiplegenomes.RAST.CDS.227.
- 5 Isopentenyl diphosphate + Farnesyl diphosphate => 5 H+ + 5 Diphosphate + All-trans-Octaprenyl diphosphate in the cytosol. 2E 6E farnesyl diphosphate isopentenyl diphosphate farnesyltranstransferase adding 5 isopentenyl units (EC 2.5.1.90), encoded by Photobacterium_phosphoreum_S22_bc18__testmultiplegenomes.RAST.CDS.2914.
- 7 Isopentenyl diphosphate + Trans,trans,cis-Geranylgeranyl diphosphate => 7 H+ + 7 Diphosphate + Undecaprenyl diphosphate in the cytosol. 2E 6E farnesyl diphosphate isopentenyl diphosphate cistransferase adding 8 isopentenyl units (EC 2.5.1.31), encoded by unknown gene.
- H+ + NADH + 1-hydroxy-2-methyl-2-(E)-butenyl 4-diphosphate => H2O + NAD+ + Dimethylallyl diphosphate in the cytosol. R08210 (EC 1.17.1.2), encoded by Photobacterium_phosphoreum_S22_bc18__testmultiplegenomes.RAST.CDS.46.

Genes: Photobacterium_phosphoreum_S22_bc18__testmultiplegenomes.RAST.CDS.3843, Photobacterium_phosphoreum_S22_bc18__testmultiplegenomes.RAST.CDS.2980, Photobacterium_phosphoreum_S22_bc18__testmultiplegenomes.RAST.CDS.3844, Photobacterium_phosphoreum_S22_bc18__testmultiplegenomes.RAST.CDS.3845, Photobacterium_phosphoreum_S22_bc18__testmultiplegenomes.RAST.CDS.227, Photobacterium_phosphoreum_S22_bc18__testmultiplegenomes.RAST.CDS.2097, Photobacterium_phosphoreum_S22_bc18__testmultiplegenomes.RAST.CDS.1933, Photobacterium_phosphoreum_S22_bc18__testmultiplegenomes.RAST.CDS.2096, Photobacterium_phosphoreum_S22_bc18__testmultiplegenomes.RAST.CDS.2008, Photobacterium_phosphoreum_S22_bc18__testmultiplegenomes.RAST.CDS.46, Photobacterium_phosphoreum_S22_bc18__testmultiplegenomes.RAST.CDS.2914